Lipopolysaccharide biosynthesis in Aeromonas bestiarum
Subsystem of Aeromonas_bestiarum_S27_bc27__testmultiplegenomes_RAST_fbamodel_SEED_model (TheMEMOLab/SalmonMicrobialGenomeAtlas_SMGA), a genome-scale metabolic model of Aeromonas bestiarum. It holds 20 reactions and 21 genes.
The model file names no subsystems; reactions are grouped by the subsystem or pathway that their identifiers have in BiGG, VMH, KEGG or MetaCyc, so a group may be only a fragment of its pathway.

- H2O + Phosphoenolpyruvate + D-Arabinose5-phosphate -> Phosphate + 3-Deoxy-D-manno-octulosonate8-phosphate in the cytosol_0. phosphoenolpyruvate D arabinose 5 phosphate C 1 carboxyvinyltransferase phosphate hydrolysing 2 carboxy 2 oxoethyl forming (EC 2.5.1.55, 4.1.2.16), encoded by Aeromonas_bestiarum_S27_bc27__testmultiplegenomes.RAST.CDS.4333.
- H2O + 3-Deoxy-D-manno-octulosonate8-phosphate -> Phosphate + KDO in the cytosol_0. 3-Deoxy-D-manno-octulosonate-8-phosphate 8-phosphohydrolase (EC 3.1.3.45), encoded by Aeromonas_bestiarum_S27_bc27__testmultiplegenomes.RAST.CDS.3498.
- CTP + KDO -> PPi + H+ + CMP-KDO in the cytosol_0. CTP:3-deoxy-D-manno-octulosonate cytidylyltransferase (EC 2.7.7.38), encoded by Aeromonas_bestiarum_S27_bc27__testmultiplegenomes.RAST.CDS.1371.
- CMP-KDO + KDO-lipid IV(A) <-> CMP + H+ + kdo2-lipid iva in the cytosol_0. CMP 3 deoxy D manno oct 2 ulosonate KDO lipid IVA 3 deoxy D manno oct 2 ulosonate transferase (EC 2.4.99.13), encoded by Aeromonas_bestiarum_S27_bc27__testmultiplegenomes.RAST.CDS.3005.
- kdo2-lipid iva + Dodecanoyl-ACP -> Lauroyl-KDO2-lipid IV(A) + ACP in the cytosol_0. Endotoxin Synthesis (lauroyl transferase) (EC 2.3.1.-, 2.3.1.241), encoded by Aeromonas_bestiarum_S27_bc27__testmultiplegenomes.RAST.CDS.854 or Aeromonas_bestiarum_S27_bc27__testmultiplegenomes.RAST.CDS.855 or Aeromonas_bestiarum_S27_bc27__testmultiplegenomes.RAST.CDS.2535.
- Myristoyl-ACP + Lauroyl-KDO2-lipid IV(A) -> ACP + kdo2-lipid a in the cytosol_0. Endotoxin Synthesis (myristoyl transferase) (EC 2.3.1.-), encoded by unknown gene.
- CMP-KDO + Lipid IV(A) <-> CMP + H+ + KDO-lipid IV(A) in the cytosol_0. CMP 3 deoxy D manno oct 2 ulosonate lipid IVA 3 deoxy D manno oct 2 ulosonate transferase (EC 2.4.99.12), encoded by Aeromonas_bestiarum_S27_bc27__testmultiplegenomes.RAST.CDS.3005.
- ATP + KDO-lipid IV(A) -> ADP + H+ + 4-O-Phospho-alpha-Kdo-(2->6)-lipid IVA in the cytosol_0. ATP KDO lipid IVA 3 deoxy alpha D manno oct 2 ulopyranose 4 phosphotransferase (EC 2.7.1.166), encoded by Aeromonas_bestiarum_S27_bc27__testmultiplegenomes.RAST.CDS.3051.
- Sedoheptulose7-phosphate <-> D-Glycero-D-manno-heptose7-phosphate in the cytosol_0. D glycero beta D manno heptose 7 phosphate aldose ketose isomerase (EC 5.3.1.28), encoded by Aeromonas_bestiarum_S27_bc27__testmultiplegenomes.RAST.CDS.4676.
- ATP + D-Glycero-D-manno-heptose7-phosphate -> ADP + H+ + D-Glycero-D-manno-heptose1-7-bisphosphate in the cytosol_0. ATP D glycero beta D manno heptose 7 phosphate 1 phosphotransferase (EC 2.7.1.167), encoded by Aeromonas_bestiarum_S27_bc27__testmultiplegenomes.RAST.CDS.2534 or Aeromonas_bestiarum_S27_bc27__testmultiplegenomes.RAST.CDS.2534.
- H2O + D-Glycero-D-manno-heptose1-7-bisphosphate -> Phosphate + D-Glycero-D-manno-heptose1-phosphate in the cytosol_0. D glycero beta D manno heptose 1 7 bisphosphate 7 phosphohydrolase (EC 3.1.3.82), encoded by Aeromonas_bestiarum_S27_bc27__testmultiplegenomes.RAST.CDS.3411.
- ATP + D-Glycero-D-manno-heptose1-phosphate -> PPi + ADP-D-glycero-D-manno-heptose in the cytosol_0. ATP D glycero beta D manno heptose 1 phosphate adenylyltransferase (EC 2.7.7.70), encoded by Aeromonas_bestiarum_S27_bc27__testmultiplegenomes.RAST.CDS.2534 or Aeromonas_bestiarum_S27_bc27__testmultiplegenomes.RAST.CDS.2534.
- ADP-D-glycero-D-manno-heptose <-> ADP-L-glycero-D-manno-heptose in the cytosol_0. ADP-D-glycero-D-manno-heptose 6-epimerase (EC 5.1.3.20), encoded by Aeromonas_bestiarum_S27_bc27__testmultiplegenomes.RAST.CDS.3221.
- UDP-N-acetylglucosamine + H+ + HMA -> UDP-3-O-(beta-hydroxymyristoyl)-N-acetylglucosamine + ACP in the cytosol_0. 3 Hydroxytetradecanoly acyl carrier protein UDP N acetyl glucosamine 3 O 3 hydroxytetradecanoyltransferase (EC 2.3.1.129), encoded by Aeromonas_bestiarum_S27_bc27__testmultiplegenomes.RAST.CDS.1880 or (Aeromonas_bestiarum_S27_bc27__testmultiplegenomes.RAST.CDS.2177 or Aeromonas_bestiarum_S27_bc27__testmultiplegenomes.RAST.CDS.726 or Aeromonas_bestiarum_S27_bc27__testmultiplegenomes.RAST.CDS.2176).
- H2O + UDP-3-O-(beta-hydroxymyristoyl)-N-acetylglucosamine <-> Acetate + UDP-3-O-(beta-hydroxymyristoyl)-D-glucosamine in the cytosol_0. UDP 3 O 3R 3 hydroxymyristoyl N acetylglucosamine amidohydrolase (EC 3.5.1.108), encoded by Aeromonas_bestiarum_S27_bc27__testmultiplegenomes.RAST.CDS.3590.
- UDP-3-O-(beta-hydroxymyristoyl)-D-glucosamine + HMA -> UDP-2,3-bis(3-hydroxytetradecanoyl)glucosamine + ACP in the cytosol_0. 3R 3 hydroxymyristoyl acyl carrier protein UDP 3 O 3R 3 hydroxymyristoyl alpha D glucosamine N acetyltransferase (EC 2.3.1.191), encoded by Aeromonas_bestiarum_S27_bc27__testmultiplegenomes.RAST.CDS.1882.
- UDP-2,3-bis(3-hydroxytetradecanoyl)glucosamine + Lipid X <-> UDP + Lipid A disaccharide in the cytosol_0. UDP 2 3 bis3 hydroxytetradecanoylglucosamine 2 3 bis 3 hydroxytetradecanoyl alpha D glucosaminyl 1 phosphate 2 3 bis3 hydroxytetradecanoyl glucosaminyltransferase (EC 2.4.1.182), encoded by Aeromonas_bestiarum_S27_bc27__testmultiplegenomes.RAST.CDS.1879.
- ATP + Lipid A disaccharide -> ADP + H+ + Lipid IV(A) in the cytosol_0. ATP 2 3 2 3 tetrakis3 hydroxytetradecanoyl D glucosaminyl beta D 1 6 glucosaminyl alpha phosphate 4 O phosphotransferase (EC 2.7.1.130), encoded by Aeromonas_bestiarum_S27_bc27__testmultiplegenomes.RAST.CDS.1373.
- H2O + UDP-2,3-bis(3-hydroxytetradecanoyl)glucosamine -> 2 H+ + UMP + Lipid X in the cytosol_0. UDP 2 3 bis3R 3 hydroxymyristoyl alpha D glucosamine 2 3 bis3R 3 hydroxymyristoyl beta D glucosaminyl 1 phosphate phosphohydrolase (EC 3.6.1.54), encoded by Aeromonas_bestiarum_S27_bc27__testmultiplegenomes.RAST.CDS.1342.
- Sedoheptulose7-phosphate <-> (5R)-5-[(1R)-1-hydroxy-2-(phosphonatooxy)ethyl]-alpha-D-lyxopyranose in the cytosol_0. D-glycero-alpha-D-manno-heptose 7-phosphate aldose-ketose-isomerase (EC 5.3.1.28), encoded by Aeromonas_bestiarum_S27_bc27__testmultiplegenomes.RAST.CDS.4676.

Genes: Aeromonas_bestiarum_S27_bc27__testmultiplegenomes.RAST.CDS.1373, Aeromonas_bestiarum_S27_bc27__testmultiplegenomes.RAST.CDS.4333, Aeromonas_bestiarum_S27_bc27__testmultiplegenomes.RAST.CDS.2534, Aeromonas_bestiarum_S27_bc27__testmultiplegenomes.RAST.CDS.3498, Aeromonas_bestiarum_S27_bc27__testmultiplegenomes.RAST.CDS.3411, Aeromonas_bestiarum_S27_bc27__testmultiplegenomes.RAST.CDS.1879, Aeromonas_bestiarum_S27_bc27__testmultiplegenomes.RAST.CDS.1882, Aeromonas_bestiarum_S27_bc27__testmultiplegenomes.RAST.CDS.4676, Aeromonas_bestiarum_S27_bc27__testmultiplegenomes.RAST.CDS.3590, Aeromonas_bestiarum_S27_bc27__testmultiplegenomes.RAST.CDS.1371, Aeromonas_bestiarum_S27_bc27__testmultiplegenomes.RAST.CDS.854, Aeromonas_bestiarum_S27_bc27__testmultiplegenomes.RAST.CDS.855, Aeromonas_bestiarum_S27_bc27__testmultiplegenomes.RAST.CDS.2535, Aeromonas_bestiarum_S27_bc27__testmultiplegenomes.RAST.CDS.3005, Aeromonas_bestiarum_S27_bc27__testmultiplegenomes.RAST.CDS.1880, Aeromonas_bestiarum_S27_bc27__testmultiplegenomes.RAST.CDS.2177, Aeromonas_bestiarum_S27_bc27__testmultiplegenomes.RAST.CDS.726, Aeromonas_bestiarum_S27_bc27__testmultiplegenomes.RAST.CDS.2176, Aeromonas_bestiarum_S27_bc27__testmultiplegenomes.RAST.CDS.1342, Aeromonas_bestiarum_S27_bc27__testmultiplegenomes.RAST.CDS.3221, Aeromonas_bestiarum_S27_bc27__testmultiplegenomes.RAST.CDS.3051